MapMan bin: Cell wall organisation > pectin > homogalacturonan > biosynthesis > methyltransferase (CGR)
Species: Aquilegia oxysepala
Database: MapMan bin assignment (PLAZA 5.0)
Identifier: 21.3.1.1.3
Parent bin: Cell wall organisation > pectin > homogalacturonan > biosynthesis

Genes assigned to this bin (3):
- Aqoxy6G02955
- Aqoxy3G01358
- Aqoxy3G00667
